One subsystem of EMBL GEMs Cruoricaptor ignavus DSM 25479, a genome-scale metabolic model of Cruoricaptor ignavus DSM 25479: 9 reactions and 13 genes.
The model file names no subsystems; reactions are grouped by the subsystem or pathway that their identifiers have in BiGG, VMH, KEGG or MetaCyc, so a group may be only a fragment of its pathway.

- Cys-Gly + H2O -> L-Cysteine + Glycine in the cytosol. Alanyl aminopeptidase (cys-gly) (EC 3.4.13.18), encoded by WP_073177174.1 or WP_073178512.1 or WP_073180499.1 or WP_073180596.1.
- L-Cysteine + H2O -> Hydrogen sulfide + Ammonium + Pyruvate in the cytosol. Cysteine Desulfhydrase (EC 4.4.1.8), encoded by WP_073180617.1.
- O-Acetyl-L-serine + Hydrogen sulfide -> Acetate + L-Cysteine + H+ in the cytosol. Cysteine synthase (EC 2.5.1.65), encoded by WP_073180542.1.
- L-Cysteine -> L-Alanine + Sulfur in the cytosol. Cysteine desulfurase, encoded by WP_073180499.1.
- ATP + GTP + H2O + Sulfate -> Adenosine 5'-phosphosulfate + GDP + Phosphate + Diphosphate in the cytosol. Sulfate adenyltransferase (EC 2.7.7.4), encoded by WP_073177436.1.
- Adenosine 5'-phosphosulfate + ATP -> ADP + H+ + 3'-Phosphoadenylyl sulfate in the cytosol. Adenylyl-sulfate kinase (EC 2.7.1.25), encoded by WP_073178675.1.
- 3'-Phosphoadenylyl sulfate + Reduced thioredoxin -> 2 H+ + Adenosine 3',5'-bisphosphate + Sulfite + Oxidized thioredoxin in the cytosol. Phosphoadenylyl-sulfate reductase (thioredoxin) (EC 1.8.4.8), encoded by WP_073180497.1 or WP_083541289.1.
- H2O + Adenosine 3',5'-bisphosphate -> AMP + Phosphate in the cytosol. 3',5'-bisphosphate nucleotidase (EC 3.1.3.7), encoded by WP_073180102.1.
- Acetyl-CoA + L-Serine <-> O-Acetyl-L-serine + CoA in the cytosol. Serine O-acetyltransferase (EC 2.3.1.30), encoded by WP_073179127.1 or WP_073179949.1.

Subsystem: Cysteine Metabolism